Gluconeogenesis in Anaerotignum propionicum DSM 1682 X2

Genome GCF_001561955.1 (Clostridia); 2 of 6 orthologous groups present.

- PpsA, Phosphoenolpyruvate synthase/pyruvate phosphate dikinase (COG0574; EC 2.7.9.1;EC 2.7.9.2): CPRO_RS01415 (WP_066046991.1, 880 aa)
- FbpC, Fructose-1,6-bisphosphatase (COG3855; EC 3.1.3.11): CPRO_RS11050 (WP_066054000.1, 657 aa)
Not found in this genome: PckA (COG1866), PckG (COG1274), Fbp (COG0158), SuhB (COG0483)
